Pathway: RNA polymerase - Vibrio vulnificus 93U204
KEGG pathway vvl03020
Organism: Vibrio vulnificus 93U204 (Prokaryotes > Bacteria > other Gammaproteobacteria > Vibrio)
Genes are placed on KEGG's reference pathway by orthology. The organism may not use every step.
Class: Genetic Information Processing > Transcription

Genes:
rpoB (VV93_v1c28760): DNA-directed RNA polymerase subunit beta [K03043; EC 2.7.7.6]
VV93_v1c28750: DNA-directed RNA polymerase subunit beta' [K03046; EC 2.7.7.6]
VV93_v1c03710: DNA-directed RNA polymerase subunit alpha [K03040; EC 2.7.7.6]
rpoZ (VV93_v1c02210): DNA-directed RNA polymerase subunit omega [K03060; EC 2.7.7.6]
